Dolichyl-diphosphooligosaccharide biosynthesis

Organism: Papaver somniferum
Source: Plant Reactome R-PSO-1119573; GO: oligosaccharide biosynthetic process (GO:0009312)

Inferred computationally, by protein orthology, from the curated rice pathway; names of forms and residue numbers follow that pathway's proteins.

Parent pathway: Carbohydrate metabolism

Steps, following the curated links (steps without a link are placed after those that make their inputs):

1. (mannosyl)8-(N-acetylglucosaminyl)2-diphosphodolichol+dolichyl beta-D-mannosyl phosphate->(mannosyl)9-(N-acetylglucosaminyl)2-diphosphodolichol+dolichyl-phosphate
Equation: (mannosyl)8-(N-acetylglucosaminyl)2-diphosphodolichol + dolichyl beta-D-mannosyl phosphate => (mannosyl)9-(N-acetylglucosaminyl)2-diphosphodolichol + dolichyl-phosphate
Compartment: cytosol
Catalysed by: Homologues of Alg9-like mannosyltransferase protein (LOC_OS01G39810.1)
Where:
  Homologues of Alg9-like mannosyltransferase protein (LOC_OS01G39810.1) = any of LOC113297789, LOC113301389
Leads to: step 2

2. (mannosyl)9-(N-acetylglucosaminyl)2-diphosphodolichol+dolichyl beta-D-glucosyl phosphate->glucosyl-(mannosyl)9-(N-acetylglucosaminyl)2-diphosphodolichol+dolichyl-phosphate
Equation: (mannosyl)9-(N-acetylglucosaminyl)2-diphosphodolichol + DbGP => glucosyl-(mannosyl)9-(N-acetylglucosaminyl)2-diphosphodolichol + dolichyl-phosphate
Compartment: cytosol
Catalysed by: C5167_000961
Where:
  DbGP = dolichyl beta-D-glucosyl phosphate
Leads to: step 3

3. glucosyl-(mannosyl)9-(N-acetylglucosaminyl)2-diphosphodolichol+dolichyl beta-D-glucosyl phosphate->(glucosyl)2(mannosyl)9-(N-acetylglucosaminyl)2-diphosphodolichol+dolichyl-phosphate
Equation: glucosyl-(mannosyl)9-(N-acetylglucosaminyl)2-diphosphodolichol + DbGP => (glucosyl)2(mannosyl)9-(N-acetylglucosaminyl)2-diphosphodolichol + dolichyl-phosphate
Compartment: cytosol
Catalysed by: C5167_000961

4. mannosyl-(N-acetylglucosaminyl)2-diphosphodolichol+GDP-D-mannose->(mannosyl)2-(N-acetylglucosaminyl)2-diphosphodolichol+GDP
Equation: mannosyl-(N-acetylglucosaminyl)2-diphosphodolichol + GDP-Man => (mannosyl)2-(N-acetylglucosaminyl)2-diphosphodolichol + GDP
Compartment: cytosol
Catalysed by: Homologues of Alg9-like mannosyltransferase protein (LOC_OS01G39810.1), GDP-Man:Man(1)GlcNAc(2)-PP-Dol alpha-1,3-mannosyltransferase activity (EC 2.4.1.132)
Where:
  GDP-Man = GDP-alpha-D-mannose(2-)
Leads to: step 5

5. (mannosyl)2-(N-acetylglucosaminyl)2-diphosphodolichol+GDP-D-mannose->(mannosyl)3-(N-acetylglucosaminyl)2-diphosphodolichol+GDP
Equation: (mannosyl)2-(N-acetylglucosaminyl)2-diphosphodolichol + GDP-Man => (mannosyl)3-(N-acetylglucosaminyl)2-diphosphodolichol + GDP
Compartment: cytosol
Catalysed by: Homologues of Alg9-like mannosyltransferase protein (LOC_OS01G39810.1)

6. (mannosyl)6-(N-acetylglucosaminyl)2-diphosphodolichol+dolichyl beta-D-mannosyl phosphate->(mannosyl)7-(N-acetylglucosaminyl)2-diphosphodolichol+dolichyl-phosphate
Equation: (mannosyl)6-(N-acetylglucosaminyl)2-diphosphodolichol + dolichyl beta-D-mannosyl phosphate => (mannosyl)7-(N-acetylglucosaminyl)2-diphosphodolichol + dolichyl-phosphate
Compartment: cytosol
Catalysed by: Homologues of Alg9-like mannosyltransferase protein (LOC_OS01G39810.1)

7. UDP-N-acetylglucosamine--dolichyl-phosphate N-acetylglucosaminephosphotransferase
Equation: dolichyl-phosphate + UDP-GlcNAc => N-acetylglucosaminyl-diphosphodolichol + UMP
Compartment: cytosol
Catalysed by: LOC113322057, UDP-N-acetylglucosamine-dolichyl-phosphate N-acetylglucosaminephosphotransferase activity (EC 2.7.8.15)
Where:
  UDP-GlcNAc = UDP-N-acetyl-alpha-D-glucosamine(2-)
  UMP = uridine 5'-monophosphate(2-)

Participating genes (4): C5167_000961, LOC113297789, LOC113301389, LOC113322057